One subsystem of EMBL GEMs Anaerocolumna xylanovorans DSM 12503, a genome-scale metabolic model of Anaerocolumna xylanovorans DSM 12503: 12 reactions and 16 genes.
The model file names no subsystems; reactions are grouped by the subsystem or pathway that their identifiers have in BiGG, VMH, KEGG or MetaCyc, so a group may be only a fragment of its pathway.

1. Alanyl aminopeptidase (cys-gly), EC 3.4.13.18
   Cys-Gly + H2O => L-Cysteine + Glycine  (cytosol)
   Genes: WP_073589134.1 or WP_073590836.1 or WP_084558785.1

2. Cysteine synthase  Thiosulfate, EC 2.5.1.47, 2.5.1.49, 4.2.99.8
   O-Acetyl-L-serine + Reduced thioredoxin + Thiosulfate <=> Acetate + L-Cysteine + H+ + Sulfite + Oxidized thioredoxin  (cytosol)
   Genes: WP_073586935.1

3. Cysteine Desulfhydrase, EC 4.4.1.8
   L-Cysteine + H2O => Hydrogen sulfide + Ammonium + Pyruvate  (cytosol)
   Genes: WP_073586908.1

4. Cysteine synthase, EC 2.5.1.65
   O-Acetyl-L-serine + Hydrogen sulfide => Acetate + L-Cysteine + H+  (cytosol)
   Genes: WP_073586907.1 or WP_073586935.1 or WP_073588991.1

5. Cysteine desulfurase
   L-Cysteine => L-Alanine + Sulfur  (cytosol)
   Genes: WP_073590728.1

6. Cysteine synthase, EC 2.5.1.47, 2.5.1.65
   O-Acetyl-L-serine + Hydrogen sulfide => Acetate + L-Cysteine  (cytosol)
   Genes: WP_073586935.1

7. Sulfate adenyltransferase, EC 2.7.7.4
   ATP + GTP + H2O + Sulfate => Adenosine 5'-phosphosulfate + GDP + Phosphate + Diphosphate  (cytosol)
   Genes: WP_073589020.1 or (WP_073591026.1 and WP_073591027.1)

8. Adenylyl-sulfate kinase, EC 2.7.1.25
   Adenosine 5'-phosphosulfate + ATP => ADP + H+ + 3'-Phosphoadenylyl sulfate  (cytosol)
   Genes: WP_084558456.1

9. Phosphoadenylyl-sulfate reductase (thioredoxin), EC 1.8.4.8
   3'-Phosphoadenylyl sulfate + Reduced thioredoxin => 2 H+ + Adenosine 3',5'-bisphosphate + Sulfite + Oxidized thioredoxin  (cytosol)
   Genes: WP_073590725.1 or WP_073591296.1

10. 3',5'-bisphosphate nucleotidase, EC 3.1.3.7
   H2O + Adenosine 3',5'-bisphosphate => AMP + Phosphate  (cytosol)

11. Serine O-acetyltransferase, EC 2.3.1.30
   Acetyl-CoA + L-Serine <=> O-Acetyl-L-serine + CoA  (cytosol)
   Genes: WP_073588179.1

12. O-acetyl-L-serine sulfhydrylase, EC 2.5.1.47
   O-Acetyl-L-serine + Thiosulfate => Acetate + S-Sulfo-L-cysteine  (cytosol)
   Genes: WP_073586935.1 or WP_073589180.1

Genes: WP_084558456.1, WP_073586935.1, WP_073589134.1, WP_073590836.1, WP_084558785.1, WP_073586908.1, WP_073590728.1, WP_073586907.1, WP_073588991.1, WP_073590725.1, WP_073591296.1, WP_073589020.1, WP_073591026.1, WP_073591027.1, WP_073588179.1, WP_073589180.1

Subsystem: Cysteine Metabolism